5-phospho-alpha-D-ribose 1-diphosphate biosynthesis in Desulfofundulus salinus

Class: Metabolic intermediate biosynthesis. Proteins placed by automatic annotation (unreviewed entries).

Sub-pathway: 5-phospho-alpha-D-ribose 1-diphosphate from D-ribose 5-phosphate (route I)
Step 1 of 1: ribose-phosphate diphosphokinase (EC 2.7.6.1). Genes: prs (D7024_13820, A0A494X415)
  D-ribose 5-phosphate + ATP = 5-phospho-alpha-D-ribose 1-diphosphate + AMP + H(+) [RHEA:15609]

Not placed at a step:
Member: phosphopentomutase (EC 5.4.2.7). Genes: deoB (D7024_07460, A0A494WTV1)
  alpha-D-ribose 1-phosphate = D-ribose 5-phosphate [RHEA:18793]
  2-deoxy-alpha-D-ribose 1-phosphate = 2-deoxy-D-ribose 5-phosphate [RHEA:27658]
